Fatty acid biosynthesis in Nitratifractor salsuginis DSM 16511

Class: Lipid metabolism. Proteins placed by automatic annotation (unreviewed entries).

Member: enoyl-[acyl-carrier-protein] reductase (NADH) (EC 1.3.1.9). Genes: Nitsa_1135 (E6WY14)
  a 2,3-saturated acyl-[ACP] + NAD(+) = a (2E)-enoyl-[ACP] + NADH + H(+) [RHEA:10240]
Member: beta-ketoacyl-[acyl-carrier-protein] synthase III (EC 2.3.1.180). Genes: fabH (Nitsa_0304, E6WZJ5)
  malonyl-[ACP] + acetyl-CoA + H(+) = 3-oxobutanoyl-[ACP] + CO2 + CoA [RHEA:12080]
Member: 3-oxoacyl-[acyl-carrier-protein] reductase (EC 1.1.1.100). Genes: Nitsa_0489 (E6X0N9)
  a (3R)-hydroxyacyl-[ACP] + NADP(+) = a 3-oxoacyl-[ACP] + NADPH + H(+) [RHEA:17397]
Member: beta-ketoacyl-[acyl-carrier-protein] synthase I (EC 2.3.1.41); beta-ketoacyl-[acyl-carrier-protein] synthase II (EC 2.3.1.179). Genes: Nitsa_0524 (E6X0S4)
  a fatty acyl-[ACP] + malonyl-[ACP] + H(+) = a 3-oxoacyl-[ACP] + holo-[ACP] + CO2 [RHEA:22836]
  (9Z)-hexadecenoyl-[ACP] + malonyl-[ACP] + H(+) = 3-oxo-(11Z)-octadecenoyl-[ACP] + holo-[ACP] + CO2 [RHEA:55040]
Other members. Genes: acpP (Nitsa_0523, E6X0S3), Nitsa_2001 (E6X2W0)
